Chlorella Ohadii GEM (fayazsoleymani/c_ohadii_GEM): 1-butanol autotrophic biosynthesis (engineered)
Organism: Chlorella ohadii
4 reactions and 12 genes.

- ATP + 3-phospho-D-glycerate -> 3-phospho-D-glyceroyl phosphate + ADP in the chloroplast. phosphoglycerate kinase;3-phosphoglycerate kinase (EC 2.7.2.3), encoded by KAI7844575.1 or KAI7841103.1.
- phosphoenolpyruvate + H2O -> 2-phospho-D-glycerate in the cytoplasm. phosphoglycerate enolase;phosphopyruvate hydratase (EC 4.2.1.11), encoded by KAI7836164.1.
- 2-phospho-D-glycerate -> 3-phospho-D-glycerate in the cytoplasm. 2,3-bisphosphoglycerate-independent phosphoglycerate mutase;2,3-bisphosphoglycerate-dependent phosphoglycerate mutase;cofactor-independent phosphoglycerate mutase (EC 5.4.2.12), encoded by KAI7842857.1 or KAI7837955.1 or KAI7845742.1.
- CoA + NAD+ + pyruvate -> acetyl-CoA + CO2 + NADH in the cytoplasm. pyruvate dehydrogenase (EC 1.2.1.104), encoded by KAI7839906.1 and KAI7839908.1 and KAI7841585.1 and KAI7843060.1 and KAI7844732.1 and KAI7846180.1. Closed in the default model.